Menaquinone biosynthesis in Anaplasma ovis str. Haibei

Class: Quinol/quinone metabolism. Proteins placed by automatic annotation (unreviewed entries).

Sub-pathway: menaquinol from 1,4-dihydroxy-2-naphthoate
Step 2 of 2: demethylmenaquinone methyltransferase (EC 2.1.1.163); 2-methoxy-6-polyprenyl-1,4-benzoquinol methylase (EC 2.1.1.201). Genes: ubiE (AOV_03685, A0A2Z2LGP7)
  a 2-demethylmenaquinol + S-adenosyl-L-methionine = a menaquinol + S-adenosyl-L-homocysteine + H(+) [RHEA:42640]
  a 2-methoxy-6-(all-trans-polyprenyl)benzene-1,4-diol + S-adenosyl-L-methionine = a 5-methoxy-2-methyl-3-(all-trans-polyprenyl)benzene-1,4-diol + S-adenosyl-L-homocysteine + H(+) [RHEA:28286]
